A KEGG organism pathway
Organism: Bordetella genomosp. 8 (Prokaryotes > Bacteria > Betaproteobacteria > Bordetella)
Derived from the reference map by orthology, which does not show that the pathway is active here.

## Reaction sequence 1
1. Oxaloacetate => Phosphoenolpyruvate. GTP + Oxaloacetate <=> GDP + Phosphoenolpyruvate + CO2 (R00431, EC 4.1.1.32). Catalysed by phosphoenolpyruvate carboxykinase (GTP): CAL12_10990. Alternatively: ITP + Oxaloacetate <=> IDP + Phosphoenolpyruvate + CO2 (R00726, EC 4.1.1.32). Catalysed by phosphoenolpyruvate carboxykinase (GTP): CAL12_10990.
2. Phosphoenolpyruvate <=> 2-Phospho-D-glycerate. 2-Phospho-D-glycerate <=> Phosphoenolpyruvate + H2O (R00658, EC 4.2.1.11). Catalysed by enolase 1/2/3: CAL12_08650.
3. 2-Phospho-D-glycerate <=> 3-Phospho-D-glycerate (R01518, EC 5.4.2.11). Catalysed by 2,3-bisphosphoglycerate-dependent phosphoglycerate mutase: gpmA (CAL12_26190); 2,3-bisphosphoglycerate-dependent phosphoglycerate mutase: CAL12_06520.
4. 3-Phospho-D-glycerate <=> 3-Phospho-D-glyceroyl phosphate. ATP + 3-Phospho-D-glycerate <=> ADP + 3-Phospho-D-glyceroyl phosphate (R01512, EC 2.7.2.3). Catalysed by phosphoglycerate kinase: CAL12_05020.
5. 3-Phospho-D-glyceroyl phosphate <=> D-Glyceraldehyde 3-phosphate. D-Glyceraldehyde 3-phosphate + Orthophosphate + NAD+ <=> 3-Phospho-D-glyceroyl phosphate + NADH + H+ (R01061, EC 1.2.1.12). Catalysed by glyceraldehyde 3-phosphate dehydrogenase (phosphorylating): CAL12_05015.
6. D-Glyceraldehyde 3-phosphate <=> Glycerone phosphate (R01015, EC 5.3.1.1). Catalysed by triosephosphate isomerase (TIM): CAL12_20040.
7. Glycerone phosphate + D-Glyceraldehyde 3-phosphate <=> D-Fructose 1,6-bisphosphate. D-Fructose 1,6-bisphosphate <=> Glycerone phosphate + D-Glyceraldehyde 3-phosphate (R01068, EC 4.1.2.13). Catalysed by fructose-bisphosphate aldolase, class II: CAL12_05210.
8. D-Fructose 1,6-bisphosphate => D-Fructose 6-phosphate. D-Fructose 1,6-bisphosphate + H2O <=> D-Fructose 6-phosphate + Orthophosphate (R00762, EC 3.1.3.11). Catalysed by fructose-1,6-bisphosphatase I: CAL12_17805.

## Reaction sequence 2
1. Pyruvate + Thiamin diphosphate => 2-(alpha-Hydroxyethyl)thiamine diphosphate. Pyruvate + Thiamin diphosphate <=> 2-(alpha-Hydroxyethyl)thiamine diphosphate + CO2 (R00014, EC 1.2.4.1). Catalysed by pyruvate dehydrogenase E1 component: CAL12_11740, CAL12_15785.
2. 2-(alpha-Hydroxyethyl)thiamine diphosphate + Enzyme N6-(lipoyl)lysine <=> [Dihydrolipoyllysine-residue acetyltransferase] S-acetyldihydrolipoyllysine + Thiamin diphosphate (R03270, EC 1.2.4.1). Catalysed by pyruvate dehydrogenase E1 component: CAL12_11740, CAL12_15785.
3. [Dihydrolipoyllysine-residue acetyltransferase] S-acetyldihydrolipoyllysine <=> Acetyl-CoA + Enzyme N6-(dihydrolipoyl)lysine. Acetyl-CoA + Enzyme N6-(dihydrolipoyl)lysine <=> CoA + [Dihydrolipoyllysine-residue acetyltransferase] S-acetyldihydrolipoyllysine (R02569, EC 2.3.1.12). Catalysed by pyruvate dehydrogenase E2 component (dihydrolipoyllysine-residue acetyltransferase): CAL12_11745.
- Alternative to steps 1-3: Pyruvate => Acetyl-CoA. Pyruvate + CoA + NAD+ <=> Acetyl-CoA + CO2 + NADH + H+ (R00209, EC 1.2.1.104). Catalysed by pyruvate dehydrogenase E1 component: CAL12_11740, CAL12_15785; dihydrolipoyl dehydrogenase: CAL12_11695, CAL12_11750, CAL12_19210; pyruvate dehydrogenase E2 component (dihydrolipoyllysine-residue acetyltransferase): CAL12_11745.
4. Enzyme N6-(dihydrolipoyl)lysine <=> Enzyme N6-(lipoyl)lysine. Enzyme N6-(dihydrolipoyl)lysine + NAD+ <=> Enzyme N6-(lipoyl)lysine + NADH + H+ (R07618, EC 1.8.1.4). Catalysed by dihydrolipoyl dehydrogenase: CAL12_11695, CAL12_11750, CAL12_19210.

## Reaction sequence 3 (genes listed for only part of it)
1. alpha-D-Glucose => alpha-D-Glucose 6-phosphate. Polyphosphate + alpha-D-Glucose <=> Polyphosphate + alpha-D-Glucose 6-phosphate (R02189, EC 2.7.1.63). Catalysed by polyphosphate glucokinase: CAL12_22830.
2. alpha-D-Glucose 6-phosphate <=> D-Fructose 6-phosphate (R13199, EC 5.3.1.9). Catalysed by transaldolase / glucose-6-phosphate isomerase: CAL12_22840.
3. D-Fructose 6-phosphate => D-Fructose 1,6-bisphosphate. Reaction R00756 or R05805. No gene is listed for this step.
4. D-Fructose 1,6-bisphosphate <=> Glycerone phosphate + D-Glyceraldehyde 3-phosphate. Reaction R01068 (CAL12_05210), as in step 7 of reaction sequence 1.
5. Glycerone phosphate <=> D-Glyceraldehyde 3-phosphate. Reaction R01015 (CAL12_20040), as in step 6 of reaction sequence 1.
6. D-Glyceraldehyde 3-phosphate <=> 3-Phospho-D-glyceroyl phosphate. Reaction R01061 (CAL12_05015), as in step 5 of reaction sequence 1.
7. 3-Phospho-D-glyceroyl phosphate <=> 3-Phospho-D-glycerate. Reaction R01512 (CAL12_05020), as in step 4 of reaction sequence 1.
8. 3-Phospho-D-glycerate <=> 2-Phospho-D-glycerate. Reaction R01518 (gpmA, CAL12_06520), as in step 3 of reaction sequence 1.
9. 2-Phospho-D-glycerate <=> Phosphoenolpyruvate. Reaction R00658 (CAL12_08650), as in step 2 of reaction sequence 1.
10. Phosphoenolpyruvate => Pyruvate. ATP + Pyruvate <=> ADP + Phosphoenolpyruvate (R00200, EC 2.7.1.40). Catalysed by pyruvate kinase: CAL12_06310.

## Further reactions
- alpha-D-Glucose <=> beta-D-Glucose (R01602, EC 5.1.3.3). Catalysed by aldose 1-epimerase: CAL12_05790.
- beta-D-Glucose => beta-D-Glucose 6-phosphate. Polyphosphate + beta-D-Glucose <=> Polyphosphate + beta-D-Glucose 6-phosphate (R02187, EC 2.7.1.63). Catalysed by polyphosphate glucokinase: CAL12_22830.
- alpha-D-Glucose 6-phosphate <=> beta-D-Glucose 6-phosphate (R02739, EC 5.3.1.9). Catalysed by transaldolase / glucose-6-phosphate isomerase: CAL12_22840.
- alpha-D-Glucose 6-phosphate <=> beta-D-Fructose 6-phosphate (R02740, EC 5.3.1.9). Catalysed by transaldolase / glucose-6-phosphate isomerase: CAL12_22840.
- Pyruvate <=> Phosphoenolpyruvate. ATP + Pyruvate + H2O <=> AMP + Phosphoenolpyruvate + Orthophosphate (R00199, EC 2.7.9.2). Catalysed by pyruvate, water dikinase: CAL12_12200.
- Acetyl-CoA => Acetate. ATP + Acetate + CoA <=> ADP + Acetyl-CoA + Orthophosphate (R00229, EC 6.2.1.13). Catalysed by acetate---CoA ligase (ADP-forming): CAL12_04420.
- Acetate => Acetyl-CoA. ATP + Acetate + CoA <=> AMP + Diphosphate + Acetyl-CoA (R00235, EC 6.2.1.1). Catalysed by acetyl-CoA synthetase: CAL12_08540, CAL12_08675, CAL12_21650.
- Acetaldehyde <=> Acetate. Acetaldehyde + NAD+ + H2O <=> Acetate + NADH + H+ (R00710, EC 1.2.1.3). Catalysed by aldehyde dehydrogenase (NAD+): CAL12_00450.
- Ethanol <=> Acetaldehyde. Ethanol + NADP+ <=> Acetaldehyde + NADPH + H+ (R00746, EC 1.1.1.2). Catalysed by alcohol dehydrogenase (NADP+): CAL12_19780.
- Ethanol <=> Acetaldehyde. Ethanol + NAD+ <=> Acetaldehyde + NADH + H+ (R00754, EC 1.1.1.1). Catalysed by S-(hydroxymethyl)glutathione dehydrogenase / alcohol dehydrogenase: CAL12_00930; alcohol dehydrogenase, propanol-preferring: CAL12_14130, CAL12_21225.
- D-Glucose 1-phosphate <=> alpha-D-Glucose 6-phosphate (R00959, EC 5.4.2.2). Catalysed by phosphomannomutase / phosphoglucomutase: CAL12_02710, CAL12_08025.

## Other genes on the map
- CAL12_14280: alcohol dehydrogenase [K06150; EC 1.1.99.3]
- CAL12_21190: alcohol dehydrogenase [K06150; EC 1.1.99.3]

This pathway is Glycolysis / Gluconeogenesis - Bordetella genomosp. 8.
KEGG pathway bgv00010
Class: Metabolism > Carbohydrate metabolism

## Modules complete in this genome
- Glycolysis, core module involving three-carbon compounds (M00002)
- Gluconeogenesis, oxaloacetate => fructose-6P (M00003)
- Pyruvate oxidation, pyruvate => acetyl-CoA (M00307)
